RNA processing > pre-mRNA splicing > U2-type-intron-specific major spliceosome > U2 small nuclear ribonucleoprotein particle (snRNP) > U2AF pre-RNA splicing auxiliary factor heterodimer > small subunit U2AF1/U2AF35
Asparagus officinalis, MapMan bin assignment (PLAZA 5.0)

Identifier: 16.2.1.2.11.1
Parent bin: RNA processing > pre-mRNA splicing > U2-type-intron-specific major spliceosome > U2 small nuclear ribonucleoprotein particle (snRNP) > U2AF pre-RNA splicing auxiliary factor heterodimer

Genes assigned to this bin (3):
- evm.TU.AsparagusV1_01.195.V1.1
- evm.TU.AsparagusV1_01.3387.V1.1
- evm.TU.AsparagusV1_05.3113.V1.1
